L-leucine biosynthesis in Enterococcus termitis

Class: Amino-acid biosynthesis. Proteins placed by automatic annotation (unreviewed entries).

Sub-pathway: L-leucine from 3-methyl-2-oxobutanoate
Step 1 of 4: 2-isopropylmalate synthase (EC 2.3.3.13). Genes: leuA (BCR25_06395, A0A1E5GK60)
  3-methyl-2-oxobutanoate + acetyl-CoA + H2O = (2S)-2-isopropylmalate + CoA + H(+) [RHEA:21524]
Step 2 of 4: 3-isopropylmalate dehydratase (EC 4.2.1.33). Genes: leuC (BCR25_06410, A0A1E5GKB2), leuD (BCR25_06415, A0A1E5GLL5)
  (2R,3S)-3-isopropylmalate = (2S)-2-isopropylmalate [RHEA:32287]
Step 3 of 4: 3-isopropylmalate dehydrogenase (EC 1.1.1.85). Genes: leuB (BCR25_06400, A0A1E5GKB3)
  (2R,3S)-3-isopropylmalate + NAD(+) = 4-methyl-2-oxopentanoate + CO2 + NADH [RHEA:32271]
Step 4 of 4: branched-chain-amino-acid transaminase (EC 2.6.1.42). Genes: BCR25_12400 (A0A1E5G7S1)
  L-leucine + 2-oxoglutarate = 4-methyl-2-oxopentanoate + L-glutamate [RHEA:18321]
  L-valine + 2-oxoglutarate = 3-methyl-2-oxobutanoate + L-glutamate [RHEA:24813]
  L-isoleucine + 2-oxoglutarate = (S)-3-methyl-2-oxopentanoate + L-glutamate [RHEA:24801]
